# RNA processing > organelle machinery > post-transcriptional gene expression regulation > plastidial rRNA processing factor (SOT1)

Organism: Oryza sativa Kitaake
Source: MapMan bin assignment (PLAZA 5.0)

Genes assigned to this bin (1):
- OsKitaake03g420800

Identifier: 16.11.5.8
Parent bin: RNA processing > organelle machinery > post-transcriptional gene expression regulation
